Regulon: OB01G35190 targets
Species: Oryza brachyantha
Database: PlantRegMap
Method: promoter motif matches that lie in conserved elements or pass the FunTFBS conservation filter

Targets with a functional binding site (FunTFBS) (3):
OB06G29990, OB03G43610, OB03G47040

Targets with a motif in a conserved element (27):
EPlOBRG00000000539, EPlOBRG00000000661, OB01G14650, OB01G16890, OB01G40260, OB01G40970, OB01G44190, OB01G44200, OB02G14080, OB02G16480, OB02G18940, OB02G22410, OB02G35250, OB02G39330, OB03G12010, OB03G19110, OB03G19440, OB03G19950, OB03G25480, OB05G30970, OB06G23350, OB07G21090, OB08G19600, OB09G24510, OB10G10100,
OB10G10630, OB12G14750
